Organism: Acinetobacter colistiniresistens. Proteins placed by automatic annotation (unreviewed entries).

Sub-pathway: L-serine from 3-phospho-D-glycerate
Step 1 of 3: phosphoglycerate dehydrogenase (EC 1.1.1.95); 2-oxoglutarate reductase (EC 1.1.1.399). Genes: F889_03145 (N9QT30)
  (2R)-3-phosphoglycerate + NAD(+) = 3-phosphooxypyruvate + NADH + H(+) [RHEA:12641]
  (R)-2-hydroxyglutarate + NAD(+) = 2-oxoglutarate + NADH + H(+) [RHEA:49612]
Step 2 of 3: phosphoserine transaminase (EC 2.6.1.52). Genes: serC (F889_02118, N9PJ30)
  O-phospho-L-serine + 2-oxoglutarate = 3-phosphooxypyruvate + L-glutamate [RHEA:14329]
  4-(phosphooxy)-L-threonine + 2-oxoglutarate = (R)-3-hydroxy-2-oxo-4-phosphooxybutanoate + L-glutamate [RHEA:16573]
Step 3 of 3: phosphoserine phosphatase (EC 3.1.3.3). Genes: F889_00626 (N9R9X1)
  O-phospho-D-serine + H2O = D-serine + phosphate [RHEA:24873]
  O-phospho-L-serine + H2O = L-serine + phosphate [RHEA:21208]

Pathway: L-serine biosynthesis (amino-acid biosynthesis) in Acinetobacter colistiniresistens.
